fatty acid β-oxidation II (peroxisome)

Organism: Zea mays CML277
Source: MaizeGDB_E2P2_CML277 E2P2 pathway table (computationally predicted pathway/genome database)

Identifier: PWY-5136
Synonyms: fatty acid β-oxidation II (plants)
Pathway class: Fatty Acid Degradation
Part of: superpathway of glyoxylate cycle and fatty acid degradation
Linked pathways: a (2E)-2-enoyl-CoA -> fatty acid β-oxidation III (unsaturated, odd number); a 2,3,4-saturated (3S)-3-hydroxyacyl-CoA -> unsaturated, even numbered fatty acid β-oxidation
Evidence in the reference record: computational

Summary (from the reference record of this pathway):
The major site for fatty acid β-oxidation in animal cells is the mitochondrion. In plant cells, on the other side, the major sites are the peroxisome and glyoxysome (a specialized peroxisome found only in germinating seeds). The mitochondrion is also active, but is most likely reponsible only for degradation of branched-chain fatty acids. Another major difference lies in the structure of the enzymes. In animal mitochondria each enzyme of β-oxidation is a separate soluble protein. In contrast, plant peroxisomes and glyoxysomes contain multifunctional proteins (MFP) that catalyze multiple steps of the pathway. The main biochemical difference between the animal and bacterial β-oxidation pathway (see fatty acid β-oxidation I (generic)) and the plant peroxisomal counterpart lies in the first step, which converts an acyl-CoA to a (2E)-2-enoyl-CoA. In bacteria or animal mitochondria, this reaction is catalyzed by acyl-CoA dehydrogenase. The electrons removed by the oxidation pass through the respiratory chain to oxygen, generating water as the final product. In plant peroxisomes, this reaction is catalyzed by short-chain acyl-CoA oxidase. The electrons pass directly to oxygen and produce hydrogen peroxide, which is immediately cleaved by peroxisomal catalases. It is still debated whether fatty acids are activated to acyl-CoAs prior or after their transportation into peroxisomes. Two peroxisomal acyl-CoA synthetases have been recently identified and characterized from Arabidopsis thaliana [PMID 12366803]. Both enzymes are able to activate the full spectrum of fatty acids naturally found in the seed, and both genes are strongly induced during seed germination. These observations suggest that the two peroxisomal enzymes are involved in the fatty acid β-oxidation pathway.

Reaction steps:
1. a 2,3,4-saturated fatty acid + coenzyme A + ATP => a 2,3,4-saturated fatty acyl CoA + diphosphate + AMP (EC 6.2.1; ACYLCOASYN-RXN)
   no enzyme is linked to this step in the database
2. a 2,3,4-saturated fatty acyl CoA + dioxygen => a (2E)-2-enoyl-CoA + hydrogen peroxide (EC 1.3.3.6; RXN-11026)
   enzyme: acyl-CoA oxidase, encoded by Zm00024ab017490, Zm00024ab084590, Zm00024ab125470, Zm00024ab150450, Zm00024ab170080, Zm00024ab264320, Zm00024ab274070, Zm00024ab287320, Zm00024ab384220, Zm00024ab387800
3. a (2E)-2-enoyl-CoA + H2O <=> a 2,3,4-saturated (3S)-3-hydroxyacyl-CoA (EC 4.2.1.17; ENOYL-COA-HYDRAT-RXN)
   enzyme: enoyl-CoA hydratase, encoded by Zm00024ab023340, Zm00024ab117630, Zm00024ab117710, Zm00024ab117750, Zm00024ab117780, Zm00024ab117800, Zm00024ab117870, Zm00024ab118000, Zm00024ab118010, Zm00024ab206950, Zm00024ab241600, Zm00024ab241610, Zm00024ab253170, Zm00024ab291170, Zm00024ab325020, Zm00024ab347910
4. a 2,3,4-saturated (3S)-3-hydroxyacyl-CoA + NAD+ <=> a 2,3,4-saturated 3-oxoacyl-CoA + NADH + H+ (EC 1.1.1.35; OHACYL-COA-DEHYDROG-RXN)
   enzyme: 3-hydroxyacyl-CoA dehydrogenase, encoded by Zm00024ab206950, Zm00024ab241600, Zm00024ab241610, Zm00024ab291170, Zm00024ab347910, Zm00024ab377660
5. a 2,3,4-saturated 3-oxoacyl-CoA + coenzyme A => a 2,3,4-saturated fatty acyl CoA + acetyl-CoA (EC 2.3.1.16; KETOACYLCOATHIOL-RXN)
   enzyme: acetyl-CoA C-acyltransferase, encoded by Zm00024ab136550, Zm00024ab225670, Zm00024ab234570, Zm00024ab241680, Zm00024ab263470

Genes (32): Zm00024ab017490, Zm00024ab084590, Zm00024ab125470, Zm00024ab150450, Zm00024ab170080, Zm00024ab264320, Zm00024ab274070, Zm00024ab287320, Zm00024ab384220, Zm00024ab387800, Zm00024ab023340, Zm00024ab117630, Zm00024ab117710, Zm00024ab117750, Zm00024ab117780, Zm00024ab117800, Zm00024ab117870, Zm00024ab118000, Zm00024ab118010, Zm00024ab206950, Zm00024ab241600, Zm00024ab241610, Zm00024ab253170, Zm00024ab291170, Zm00024ab325020, Zm00024ab347910, Zm00024ab377660, Zm00024ab136550, Zm00024ab225670, Zm00024ab234570, Zm00024ab241680, Zm00024ab263470
